# Coenzyme metabolism > tetrapyrrol biosynthesis > uroporphyrinogen III formation > uroporphyrinogen III synthase

Organism: Trifolium pratense
Source: MapMan bin assignment (PLAZA 5.0)

Genes assigned to this bin (1):
- TPR.G10521

Identifier: 7.12.2.3
Parent bin: Coenzyme metabolism > tetrapyrrol biosynthesis > uroporphyrinogen III formation
